Urea cycle in Anopheles melas

Class: Nitrogen metabolism. Proteins placed by automatic annotation (unreviewed entries).

Sub-pathway: (N(omega)-L-arginino)succinate from L-aspartate and L-citrulline
Step 1 of 1: argininosuccinate synthase (EC 6.3.4.5). Genes: AMEC001752 (A0A182TG76)
  L-citrulline + L-aspartate + ATP = 2-(N(omega)-L-arginino)succinate + AMP + diphosphate + H(+) [RHEA:10932]

Sub-pathway: L-ornithine and urea from L-arginine
Step 1 of 1: arginase (EC 3.5.3.1). Genes: AMEC019935 (A0A182UGE2)
  L-arginine + H2O = urea + L-ornithine [RHEA:20569]
